Urea degradation in Mycolicibacterium hippocampi

Class: Nitrogen metabolism. Proteins placed by automatic annotation (unreviewed entries).

Sub-pathway: CO(2) and NH(3) from urea (urease route)
Step 1 of 1: urease (EC 3.5.1.5). Genes: ureA (MHIP_38880, A0A7I9ZQY6), ureC (MHIP_38900, A0A7I9ZRQ1), ureB (MHIP_38890, A0A7I9ZRV2), ureA (HLY00_217, A0A850PF12), ureB (HLY00_216, A0A850PJ73), ureC (HLY00_215, A0A850PM79), ureB (HLY00_4042, A0A850PTP2), ureC (HLY00_4041, A0A850Q0D5)
  urea + 2 H2O + H(+) = hydrogencarbonate + 2 NH4(+) [RHEA:20557]
